Isopentenyl diphosphate biosynthesis via DXP pathway in Aspergillus alliaceus

Class: Isoprenoid biosynthesis. Proteins placed by automatic annotation (unreviewed entries).

Sub-pathway: isopentenyl diphosphate from 1-deoxy-D-xylulose 5-phosphate
Step 4 of 6: 2-C-methyl-D-erythritol 2,4-cyclodiphosphate synthase (EC 4.6.1.12). Genes: ETB97_002481 (A0A8H6A420)
  4-CDP-2-C-methyl-D-erythritol 2-phosphate = 2-C-methyl-D-erythritol 2,4-cyclic diphosphate + CMP [RHEA:23864]
